A KEGG organism pathway
Organism: Scardovia inopinata (Prokaryotes > Bacteria > Actinomycetota > Scardovia)
The steps and any description are KEGG's general ones. This genome's genes are matched to them by orthology.

Genes
* SCIP_0211: preprotein translocase subunit SecY [K03076]
* SCIP_1119: preprotein translocase subunit SecE [K03073]
* SCIP_0662: preprotein translocase subunit SecG [K03075]
* SCIP_0677: conserved hypothetical protein [K03210]
* SCIP_1443: conserved hypothetical protein [K03217]
* SCIP_0770: preprotein translocase subunit SecA [K03070; EC 7.4.2.8]
* SCIP_1091: signal recognition particle protein [K03106; EC 3.6.5.4]
* SCIP_0034: signal recognition particle-docking protein [K03110]
* SCIP_0351: putative signal peptidase [K03100; EC 3.4.21.89]
* SCIP_0313: putative lipoprotein signal peptidase [K03101; EC 3.4.23.36]

This pathway is Protein export - Scardovia inopinata.
KEGG pathway sij03060
Class: Genetic Information Processing > Folding, sorting and degradation
